HDL clearance

Organism: Gallus gallus
Source: Reactome R-GGA-8964011; GO: high-density lipoprotein particle clearance (GO:0034384)

Inferred computationally, by protein orthology, from the curated human pathway; names of forms and residue numbers follow that pathway's proteins.

References, PMID: 11561168, 10371504

Parent pathway: Plasma lipoprotein clearance

Steps, following the curated links (steps without a link are placed after those that make their inputs):

1. spherical HDL and SR-BI receptor form a complex at the cell surface
Equation: SCARB1-2 [plasma membrane] + spherical HDL [extracellular region] -> spherical HDL:SR-BI complex [plasma membrane]
Where:
  spherical HDL = complex of 4 APOA1(25-267), 140 PL, 160 CHEST, 40 CHOL, 20 TAGs
  PL = phospholipid
  CHEST = cholesteryl ester
  CHOL = cholesterol
  TAGs = triglyceride
  spherical HDL:SR-BI complex = complex of spherical HDL, SCARB1-2
References, PMID: 11561168, 12788804, 9211901
Next: step 2

2. Disassembly of SR-BI-bound spherical HDL
Equation: spherical HDL:SR-BI complex [plasma membrane] -> 20 TAGs [plasma membrane] + 38 CHOL [plasma membrane] + 134 PL [plasma membrane] + 156 cholesterol ester [plasma membrane] + 2 pre-beta HDL [extracellular region] + SCARB1-2 [plasma membrane]
Where:
  cholesterol ester = cholesteryl ester
  pre-beta HDL = complex of 2 APOA1(25-267), 3 PL, 2 CHEST, CHOL
References, PMID: 11561168, 12788804
Leads on, in another pathway, to: pre-beta HDL binds membrane-associated cholesterol and phospholipid to form a discoidal HDL particle (in HDL assembly)

3. HDLBP binds HDL
Equation: HDLBP [plasma membrane] + spherical HDL [extracellular region] -> HDLBP:HDL [plasma membrane]
Where:
  HDLBP:HDL = complex of HDLBP, spherical HDL
References, PMID: 11284697

Members (3): APOA1, HDLBP, SCARB1